Organism: Fusarium vanettenii 77-13-4. Proteins placed by automatic annotation (unreviewed entries).

Sub-pathway: isopentenyl diphosphate from (R)-mevalonate
Step 1 of 3: mevalonate kinase (EC 2.7.1.36). Genes: NECHADRAFT_96416 (C7YUZ8)
  (R)-mevalonate + ATP = (R)-5-phosphomevalonate + ADP + H(+) [RHEA:17065]
Step 2 of 3: phosphomevalonate kinase (EC 2.7.4.2). Genes: NECHADRAFT_58187 (C7Z7H3)
  (R)-5-phosphomevalonate + ATP = (R)-5-diphosphomevalonate + ADP [RHEA:16341]
Step 3 of 3: diphosphomevalonate decarboxylase (EC 4.1.1.33). Genes: NECHADRAFT_96684 (C7ZP98)
  (R)-5-diphosphomevalonate + ATP = isopentenyl diphosphate + ADP + CO2 + phosphate [RHEA:23732]

Not placed at a step:
Member: adenine phosphoribosyltransferase (EC 2.4.2.7). Genes: NECHADRAFT_88409 (C7ZMC3)
  AMP + diphosphate = 5-phospho-alpha-D-ribose 1-diphosphate + adenine [RHEA:16609]
Other members. Genes: NECHADRAFT_46300 (C7Z3T3), NECHADRAFT_98112 (C7ZME9)

Pathway: isopentenyl diphosphate biosynthesis via mevalonate pathway (isoprenoid biosynthesis) in Fusarium vanettenii 77-13-4.
